Quorum sensing - Thalassomonas viridans
KEGG pathway tvd02024
Organism: Thalassomonas viridans (Prokaryotes > Bacteria > other Gammaproteobacteria > Thalassomonas)
Genes are placed on KEGG's reference pathway by orthology. The organism may not use every step.
Class: Cellular Processes > Cellular community - prokaryotes

Interactions and regulation (reference wiring, genes placed by orthology):
Key: -> activation, -| inhibition, => induced expression, =| repressed expression, --- binding, -+- dissociation, ..> indirect effect, -/- lost interaction, ... state change.
SG34_012330 [glrK] -> SG34_012320 [glrR] (phosphorylation)
SG34_008235 [crp] => zur/SG34_027960 [zur]

Genes:
hfq (SG34_027310): RNA chaperone Hfq [K03666]
SG34_011840: anthranilate synthase component 1 [K01657; EC 4.1.3.27]
SG34_011835: aminodeoxychorismate/anthranilate synthase component II [K01658; EC 4.1.3.27]
SG34_006220: 3-deoxy-7-phosphoheptulonate synthase [K01626; EC 2.5.1.54]
SG34_015725: 3-deoxy-7-phosphoheptulonate synthase [K01626; EC 2.5.1.54]
aroG (SG34_017130): 3-deoxy-7-phosphoheptulonate synthase AroG [K01626; EC 2.5.1.54]
SG34_012330: HAMP domain-containing protein [K07711; EC 2.7.13.3]
SG34_012320: sigma 54-interacting transcriptional regulator [K07715]
fadD (SG34_019300): long-chain-fatty-acid--CoA ligase FadD [K01897; EC 6.2.1.3]
SG34_022255: AMP-binding protein [K01897; EC 6.2.1.3]
SG34_008235: Crp/Fnr family transcriptional regulator [K10914]
zur (SG34_025335): zinc uptake transcriptional repressor Zur [K09823]
SG34_027960: transcriptional repressor [K09823]
ribA (SG34_009020): GTP cyclohydrolase II [K01497; EC 3.5.4.25]
ribA (SG34_010685): GTP cyclohydrolase II [K01497; EC 3.5.4.25]
ribD (SG34_005970): bifunctional diaminohydroxyphosphoribosylaminopyrimidine deaminase/5-amino-6-(5-phosphoribosylamino)uracil reductase RibD [K11752; EC 3.5.4.26, 1.1.1.193]
SG34_018315: DMT family transporter [K09936]
SG34_002695: TolC family protein [K18139]
SG34_030365: TolC family protein [K18139]
yidC (SG34_000020): membrane protein insertase YidC [K03217]
SG34_000945: S8 family serine peptidase [K14645; EC 3.4.21.-]
SG34_019150: S8 family serine peptidase [K14645; EC 3.4.21.-]
SG34_019155: S8 family serine peptidase [K14645; EC 3.4.21.-]
secE (SG34_001785): preprotein translocase subunit SecE [K03073]
secG (SG34_017725): preprotein translocase subunit SecG [K03075]
secY (SG34_002015): preprotein translocase subunit SecY [K03076]
yajC (SG34_005715): preprotein translocase subunit YajC [K03210]
secA (SG34_003670): preprotein translocase subunit SecA [K03070; EC 7.4.2.8]
ftsY (SG34_000515): signal recognition particle-docking protein FtsY [K03110]
secB (SG34_027425): protein-export chaperone SecB [K03071]
ffh (SG34_006165): signal recognition particle protein [K03106; EC 3.6.5.4]
SG34_008970: hypothetical protein [K01114; EC 3.1.4.3]
SG34_020370: phosphoesterase [K01114; EC 3.1.4.3]
SG34_024275: lantibiotic dehydratase [K20483; EC 3.13.2.4]
SG34_017570: lanthionine synthetase C family protein [K20484; EC 3.13.2.4]
SG34_024280: hypothetical protein [K20484; EC 3.13.2.4]
